# Novobiocin biosynthesis - Flavivirga eckloniae
KEGG pathway fek00401
Organism: Flavivirga eckloniae (Prokaryotes > Bacteria > Bacteroidota > Flavivirga)
The steps and any description are KEGG's general ones. This genome's genes are matched to them by orthology.
Class: Metabolism > Biosynthesis of other secondary metabolites

Reactions:
  L-Tyrosine <=> 3-(4-Hydroxyphenyl)pyruvate. L-Tyrosine + 2-Oxoglutarate <=> 3-(4-Hydroxyphenyl)pyruvate + L-Glutamate (R00734, EC 2.6.1.1, 2.6.1.9). Catalysed by aspartate aminotransferase: C1H87_06470, C1H87_06885; histidinol-phosphate aminotransferase: hisC (C1H87_00645).
  Prephenate => 3-(4-Hydroxyphenyl)pyruvate. Prephenate + NAD+ <=> 3-(4-Hydroxyphenyl)pyruvate + CO2 + NADH + H+ (R01728, EC 1.3.1.12). Catalysed by prephenate dehydrogenase: C1H87_15950.
